DTMP biosynthesis via salvage pathway in Agrobacterium oryzihabitans

Class: Pyrimidine metabolism. Proteins placed by automatic annotation (unreviewed entries).

Sub-pathway: dTMP from thymine
Step 1 of 2: thymidine phosphorylase (EC 2.4.2.4); pyrimidine-nucleoside phosphorylase (EC 2.4.2.2). Genes: deoA (G3A56_10830, A0A7L5BHX6)
  thymidine + phosphate = 2-deoxy-alpha-D-ribose 1-phosphate + thymine [RHEA:16037]
